MapMan bin: Cell wall organisation > cell wall proteins > hydroxyproline-rich glycoprotein activities > arabinogalactan-protein activities > lysine-rich arabinogalactan protein
Species: Spirodela polyrhiza
Database: MapMan bin assignment (MapMan store resource 545)
Identifier: 21.4.1.1.2
Parent bin: Cell wall organisation > cell wall proteins > hydroxyproline-rich glycoprotein activities > arabinogalactan-protein activities

Genes assigned to this bin (1):
- spipo6g0039300
